RNA biosynthesis > organelle machinery > RNA polymerase activities > plastid-encoded RNA polymerase (PEP) complex
Pisum sativum, MapMan bin assignment (PLAZA 5.0)

Identifier: 15.6.1.2
Parent bin: RNA biosynthesis > organelle machinery > RNA polymerase activities
Child terms with annotated genes: RNA biosynthesis > organelle machinery > RNA polymerase activities > plastid-encoded RNA polymerase (PEP) complex > core components (3); RNA biosynthesis > organelle machinery > RNA polymerase activities > plastid-encoded RNA polymerase (PEP) complex > essential co-factor components (12); RNA biosynthesis > organelle machinery > RNA polymerase activities > plastid-encoded RNA polymerase (PEP) complex > regulatory co-factor components (11)

RNA biosynthesis > organelle machinery > RNA polymerase activities > plastid-encoded RNA polymerase (PEP) complex > core components (3):
Psat0s6357g0040, Psat4g147920, Psat7g176880

RNA biosynthesis > organelle machinery > RNA polymerase activities > plastid-encoded RNA polymerase (PEP) complex > essential co-factor components (12):
- Psat6g141840
- Psat5g112920
- Psat5g221760
- Psat5g084760
- Psat4g055880
- Psat6g049640
- Psat1g150560
- Psat1g191560
- Psat2g131680
- Psat7g032760
- Psat7g243520
- Psat5g140160

RNA biosynthesis > organelle machinery > RNA polymerase activities > plastid-encoded RNA polymerase (PEP) complex > regulatory co-factor components (11):
Psat1g050880 Psat4g110760 Psat4g125600 Psat4g126120 Psat5g075920 Psat6g036520 Psat6g141320 Psat6g158840 Psat6g237480 Psat7g210440 Psat7g241800
